A KEGG organism pathway
Organism: Anopheles arabiensis (Eukaryotes > Animals > Insects > Diptera)
The steps and any description are KEGG's general ones. This genome's genes are matched to them by orthology.

## Reaction sequence 1
(1) Propanoyl-CoA <=> Propenoyl-CoA. Electron-transferring flavoprotein + Propanoyl-CoA <=> Reduced electron-transferring flavoprotein + Propenoyl-CoA (R04432, EC 1.3.8.1). Catalysed by butyryl-CoA dehydrogenase: Arc42 (120895270), 120901915. Alternatively: Propanoyl-CoA + Oxygen <=> Propenoyl-CoA + Hydrogen peroxide (R12356, EC 1.3.3.6). Catalysed by acyl-CoA oxidase: 120900975, 120901548, 120902981, Acox3 (120903367), 120905174.
(2) Propenoyl-CoA <=> 3-Hydroxypropionyl-CoA. 3-Hydroxypropionyl-CoA <=> Propenoyl-CoA + H2O (R03045, EC 4.2.1.17). Catalysed by enoyl-CoA hydratase: Echs1 (120902701); enoyl-CoA hydratase / long-chain 3-hydroxyacyl-CoA dehydrogenase: Mtpalpha (120899980).
(3) 3-Hydroxypropionyl-CoA => 3-Hydroxypropanoate. 3-Hydroxypropanoate + CoA <=> 3-Hydroxypropionyl-CoA + H2O (R03158, EC 3.1.2.4). Catalysed by 3-hydroxyisobutyryl-CoA hydrolase: Hibch (120899811).
(4) 3-Hydroxypropanoate <=> 3-Oxopropanoate. 3-Hydroxypropanoate + NAD+ <=> 3-Oxopropanoate + NADH + H+ (R01608, EC 1.1.1.59). Catalysed by 3-hydroxyisobutyrate/3-hydroxypropionate dehydrogenase: 120897559.
(5) 3-Oxopropanoate => Acetyl-CoA. 3-Oxopropanoate + CoA + NAD+ <=> Acetyl-CoA + CO2 + NADH + H+ (R00705, EC 1.2.1.18, 1.2.1.27). Catalysed by malonate-semialdehyde dehydrogenase (acetylating) / methylmalonate-semialdehyde dehydrogenase: 120893797. Alternatively: 3-Oxopropanoate + CoA + NADP+ <=> Acetyl-CoA + CO2 + NADPH + H+ (R00706, EC 1.2.1.18). Catalysed by malonate-semialdehyde dehydrogenase (acetylating) / methylmalonate-semialdehyde dehydrogenase: 120893797.

## Further reactions
  Propanoyl-CoA <=> Propionyladenylate. Propionyladenylate + CoA <=> AMP + Propanoyl-CoA (R00926, EC 6.2.1.1, 6.2.1.17). Catalysed by acetyl-CoA synthetase: AcCoAS (120893403); propionyl-CoA synthetase: 120897156.
  Propionyladenylate <=> Propanoate. ATP + Propanoate <=> Diphosphate + Propionyladenylate (R01354, EC 6.2.1.1, 6.2.1.17). Catalysed by acetyl-CoA synthetase: AcCoAS; propionyl-CoA synthetase: 120897156.
  Thiamin diphosphate + 2-Oxobutanoate => 2-(alpha-Hydroxypropyl)thiamine diphosphate. 2-Oxobutanoate + Thiamin diphosphate <=> 2-(alpha-Hydroxypropyl)thiamine diphosphate + CO2 (R10996, EC 1.2.4.4). Catalysed by 2-oxoisovalerate dehydrogenase E1 component subunit alpha: BckdhA (120896852); 2-oxoisovalerate dehydrogenase E1 component subunit beta: BckdhB (120908729).
  2-(alpha-Hydroxypropyl)thiamine diphosphate + Enzyme N6-(lipoyl)lysine <=> Enzyme N6-(S-propyldihydrolipoyl)lysine + Thiamin diphosphate (R10997, EC 1.2.4.4). Catalysed by 2-oxoisovalerate dehydrogenase E1 component subunit alpha: BckdhA; 2-oxoisovalerate dehydrogenase E1 component subunit beta: BckdhB.
  Enzyme N6-(S-propyldihydrolipoyl)lysine => Enzyme N6-(dihydrolipoyl)lysine + Propanoyl-CoA. Propanoyl-CoA + Enzyme N6-(dihydrolipoyl)lysine <=> CoA + Enzyme N6-(S-propyldihydrolipoyl)lysine (R10998, EC 2.3.1.168). Catalysed by 2-oxoisovalerate dehydrogenase E2 component (dihydrolipoyl transacylase): Dbct (120906443).
  Enzyme N6-(dihydrolipoyl)lysine => Enzyme N6-(lipoyl)lysine. Enzyme N6-(dihydrolipoyl)lysine + NAD+ <=> Enzyme N6-(lipoyl)lysine + NADH + H+ (R07618, EC 1.8.1.4). Catalysed by dihydrolipoyl dehydrogenase: 120904676.
  beta-Alanine <=> 3-Oxopropanoate. beta-Alanine + 2-Oxoglutarate <=> 3-Oxopropanoate + L-Glutamate (R00908, EC 2.6.1.19). Catalysed by 4-aminobutyrate aminotransferase / (S)-3-amino-2-methylpropionate transaminase: Gabat (120908630).
  Acetyl-CoA => Malonyl-CoA. ATP + Acetyl-CoA + HCO3- <=> ADP + Orthophosphate + Malonyl-CoA (R00742, EC 6.4.1.2). Catalysed by acetyl-CoA carboxylase / biotin carboxylase 1: ACC (120893334).
  (S)-Methylmalonate semialdehyde => Propanoyl-CoA. (S)-Methylmalonate semialdehyde + CoA + NAD+ <=> Propanoyl-CoA + CO2 + NADH + H+ (R00935, EC 1.2.1.27). Catalysed by malonate-semialdehyde dehydrogenase (acetylating) / methylmalonate-semialdehyde dehydrogenase: 120893797.
  Succinate <=> Succinyl-CoA. GTP + Succinate + CoA <=> GDP + Orthophosphate + Succinyl-CoA (R00432, EC 6.2.1.4). Catalysed by succinyl-CoA synthetase alpha subunit: Scsalpha1 (120893419); succinyl-CoA synthetase beta subunit: ScsbetaG (120893815), ScsbetaA (120908404).
  2-Hydroxybutanoic acid <=> 2-Oxobutanoate. 2-Hydroxybutanoic acid + NAD+ <=> 2-Oxobutanoate + NADH + H+ (R01000, EC 1.1.1.27). Catalysed by L-lactate dehydrogenase: 120896219.

The pathway described above: Propanoate metabolism - Anopheles arabiensis
KEGG pathway aara00640
Class: Metabolism > Carbohydrate metabolism

## Modules complete in this genome
  Malonate semialdehyde pathway, propanoyl-CoA => acetyl-CoA (M00013)
